Thiamine diphosphate biosynthesis in Pedobacter duraquae

Class: Cofactor biosynthesis. Proteins placed by automatic annotation (unreviewed entries).

Sub-pathway: thiamine phosphate from 4-amino-2-methyl-5-diphosphomethylpyrimidine and 4-methyl-5-(2-phosphoethyl)-thiazole
Step 1 of 1: thiamine phosphate synthase (EC 2.5.1.3). Genes: thiE (CLV32_0750, A0A4R6IQI6)
  2-(2-carboxy-4-methylthiazol-5-yl)ethyl phosphate + 4-amino-2-methyl-5-(diphosphooxymethyl)pyrimidine + 2 H(+) = thiamine phosphate + CO2 + diphosphate [RHEA:47848]
  4-methyl-5-(2-phosphooxyethyl)-thiazole + 4-amino-2-methyl-5-(diphosphooxymethyl)pyrimidine + H(+) = thiamine phosphate + diphosphate [RHEA:22328]
  2-[(2R,5Z)-2-carboxy-4-methylthiazol-5(2H)-ylidene]ethyl phosphate + 4-amino-2-methyl-5-(diphosphooxymethyl)pyrimidine + 2 H(+) = thiamine phosphate + CO2 + diphosphate [RHEA:47844]

Sub-pathway: thiamine diphosphate from thiamine phosphate
Step 1 of 1: thiamine-phosphate kinase (EC 2.7.4.16). Genes: thiL (CLV32_4473, A0A4R6IBP6)
  thiamine phosphate + ATP = thiamine diphosphate + ADP [RHEA:15913]

Not placed at a step:
Member: phosphomethylpyrimidine synthase (EC 4.1.99.17). Genes: thiC (CLV32_0752, A0A4R6IQ98)
  5-amino-1-(5-phospho-beta-D-ribosyl)imidazole + S-adenosyl-L-methionine = 4-amino-2-methyl-5-(phosphooxymethyl)pyrimidine + CO + 5'-deoxyadenosine + formate + L-methionine + 3 H(+) [RHEA:24840]
Member: thiazole synthase (EC 2.8.1.10). Genes: thiG (CLV32_0749, A0A4R6IQ58)
  [ThiS sulfur-carrier protein]-C-terminal-Gly-aminoethanethioate + 2-iminoacetate + 1-deoxy-D-xylulose 5-phosphate = [ThiS sulfur-carrier protein]-C-terminal Gly-Gly + 2-[(2R,5Z)-2-carboxy-4-methylthiazol-5(2H)-ylidene]ethyl phosphate + 2 H2O + H(+) [RHEA:26297]
